Entner-Doudoroff pathway in Sphingomonas oleivorans

Class: Carbohydrate metabolism. Proteins placed by automatic annotation (unreviewed entries).

Member: phosphogluconate dehydratase (EC 4.2.1.12). Genes: edd (CLG96_10795, A0A2T5FXK4)
  6-phospho-D-gluconate = 2-dehydro-3-deoxy-6-phospho-D-gluconate + H2O [RHEA:17277]
